# INO80C
Organism: Homo sapiens
Evidence: text mining, prediction, high-throughput screens or automatic expansion of pathway diagrams; not curated as such by hand
Identifier: Q6PI98
Protein name: INO80 complex subunit C

Text-mined or predicted regulation:
- Transcription factors without a cited paper, each regulates transcription of INO80C: CEBPA, CTCF, E2F4, EGR1, ESR1, ETS1, FOS, FOXA1, FOXP1, GATA2, GATA3, HNF4A, STAT1, TAL1, TFAP2C [PAZAR, DoRothEA confidence D]; EHF, ELF5, LEF1, SMAD4, ZNF24 [ReMap, DoRothEA confidence D]; ELF1, JUND, SP1 [ENCODE-proximal]